Sulfur metabolism - Thalassospira xiamenensis
KEGG pathway txi00920
Organism: Thalassospira xiamenensis (Prokaryotes > Bacteria > Alphaproteobacteria > Thalassospira)
The steps and any description are KEGG's general ones. This genome's genes are matched to them by orthology.
Class: Metabolism > Energy metabolism

[Cysteine biosynthesis, serine => cysteine (module M00021, complete in this genome)]
1) L-Serine => O-Acetyl-L-serine. L-Serine + Acetyl-CoA <=> O-Acetyl-L-serine + CoA (R00586, EC 2.3.1.30). Catalysed by serine O-acetyltransferase: TH3_11845.
2) O-Acetyl-L-serine + Hydrogen sulfide => L-Cysteine. O-Acetyl-L-serine + Hydrogen sulfide <=> L-Cysteine + Acetate (R00897, EC 2.5.1.47). Catalysed by cysteine synthase: TH3_08450, TH3_12440, TH3_20295.

[Assimilatory sulfate reduction, sulfate => H2S (module M00176, partly present)]
1) Sulfate <=> Adenylyl sulfate. ATP + Sulfate <=> Diphosphate + Adenylyl sulfate (R00529, EC 2.7.7.4). Catalysed by bifunctional enzyme CysN/CysC: TH3_12785; sulfate adenylyltransferase subunit 2: TH3_12780.
2) Adenylyl sulfate => 3'-Phosphoadenylyl sulfate. ATP + Adenylyl sulfate <=> ADP + 3'-Phosphoadenylyl sulfate (R00509, EC 2.7.1.25). Catalysed by bifunctional enzyme CysN/CysC: TH3_12785.
3) 3'-Phosphoadenylyl sulfate => Sulfite. Thioredoxin + 3'-Phosphoadenylyl sulfate <=> Thioredoxin disulfide + Sulfite + Adenosine 3',5'-bisphosphate (R02021, EC 1.8.4.8). Catalysed by phosphoadenosine phosphosulfate reductase: TH3_03330.
4) Sulfite <=> Hydrogen sulfide. Hydrogen sulfide + 3 NADP+ + 3 H2O <=> Sulfite + 3 NADPH + 3 H+ (R00858, EC 1.8.1.2). Catalysed by sulfite reductase (NADPH) hemoprotein beta-component: TH3_12195.

[Further reactions]
3-(Methylthio)propanoyl-CoA => 3-(Methylthio)acryloyl-CoA. 3-(Methylthio)propanoyl-CoA + Acceptor <=> 3-(Methylthio)acryloyl-CoA + Reduced acceptor (R11130, EC 1.3.99.41). Catalysed by 3-(methylsulfanyl)propanoyl-CoA dehydrogenase: TH3_12235, TH3_19305.
3'-Phosphoadenylyl sulfate => Adenylyl sulfate. 3'-Phosphoadenylyl sulfate + H2O <=> Adenylyl sulfate + Orthophosphate (R00508, EC 3.1.3.7). Catalysed by 3'(2'), 5'-bisphosphate nucleotidase: TH3_06275.
O-Succinyl-L-homoserine + Hydrogen sulfide => Succinate + L-Homocysteine. O-Succinyl-L-homoserine + Hydrogen sulfide <=> L-Homocysteine + Succinate (R01288, EC 2.5.1.48, 2.5.1.-). Catalysed by cystathionine gamma-synthase: TH3_08155; O-succinylhomoserine sulfhydrylase: TH3_00705.
Thiosulfate => Sulfite. Thiosulfate + Cyanide ion <=> Sulfite + Thiocyanate (R01931, EC 2.8.1.1). Catalysed by thiosulfate/3-mercaptopyruvate sulfurtransferase: TH3_05130, TH3_08375.
L-Homoserine => O-Succinyl-L-homoserine. Succinyl-CoA + L-Homoserine <=> CoA + O-Succinyl-L-homoserine (R01777, EC 2.3.1.46). Catalysed by homoserine O-acetyltransferase/O-succinyltransferase: metX (TH3_17780).

[Modules complete in this genome]
Cysteine biosynthesis, serine => cysteine (M00021)
